Organism: Pseudochrobactrum saccharolyticum. Proteins placed by automatic annotation (unreviewed entries).

Member: cytochrome-c oxidase (EC 7.1.1.9). Genes: HNQ68_000569 (A0A7W8AGP6), HNQ68_000138 (A0A7W8EN84)
  4 Fe(II)-[cytochrome c] + O2 + 8 H(+)(in) = 4 Fe(III)-[cytochrome c] + 2 H2O + 4 H(+)(out) [RHEA:11436]
Other members. Genes: HNQ68_000572 (A0A7W8EM34)

Pathway: oxidative phosphorylation (energy metabolism) in Pseudochrobactrum saccharolyticum.
